Purine biosynthesis in Olivibacter SDN3

Genome GCF_014334135.1 (Bacteroidota); 16 of 20 orthologous groups present.

- PurF, Glutamine phosphoribosylpyrophosphate amidotransferase (COG0034; EC 2.4.2.14): H8S90_RS11410 (WP_187342649.1, 636 aa)
- PurD, Phosphoribosylamine-glycine ligase (COG0151; EC 6.3.4.13): H8S90_RS06895 (WP_187341830.1, 425 aa)
- PurN, Folate-dependent phosphoribosylglycinamide formyltransferase (COG0299; EC 2.1.2.2): H8S90_RS12665 (WP_187338244.1, 193 aa)
- PurU, Formyltetrahydrofolate hydrolase (COG0788; EC 3.5.1.10): H8S90_RS07635 (WP_187341972.1, 279 aa)
- PurL1, Phosphoribosylformylglycinamidine (FGAM) synthase, synthetase domain (COG0046; EC 6.3.5.3): H8S90_RS20245 (WP_187339618.1, 1221 aa)
- PurL2, Phosphoribosylformylglycinamidine (FGAM) synthase, glutamine amidotransferase domain (COG0047; EC 6.3.5.3): H8S90_RS20245 (WP_187339618.1, 1221 aa)
- PurM, Phosphoribosylaminoimidazole (AIR) synthetase (COG0150; EC 6.3.3.1): H8S90_RS22690 (WP_187340066.1, 391 aa)
- PurK, Phosphoribosylaminoimidazole carboxylase (NCAIR synthetase) (COG0026; EC 6.3.4.18): H8S90_RS16905 (WP_187339035.1, 380 aa)
- PurE, Phosphoribosylcarboxyaminoimidazole (NCAIR) mutase (COG0041; EC 5.4.99.18): H8S90_RS16900 (WP_187339034.1, 169 aa)
- PurC, Phosphoribosylaminoimidazole-succinocarboxamide (SAICAR) synthase (COG0152; EC 6.3.2.6): H8S90_RS13280 (WP_187338355.1, 315 aa)
- PurB, Adenylosuccinate lyase (COG0015; EC 4.3.2.2): H8S90_RS19160 (WP_187339422.1, 448 aa)
- PurH, Phosphoribosylaminoimidazolecarboxamide formyltransferase (AICAR transformylase) (COG0138; EC 2.1.2.3): H8S90_RS12655 (WP_187338242.1, 508 aa)
- PurA, Adenylosuccinate synthase (COG0104; EC 6.3.4.4): H8S90_RS20505 (WP_187339666.1, 424 aa)
- GuaB, IMP dehydrogenase/GMP reductase (COG0516; EC 1.1.1.205): H8S90_RS19285 (WP_187339445.1, 491 aa)
- GuaA1, GMP synthase, glutamine amidotransferase domain (COG0518; EC 6.3.5.2): H8S90_RS11530 (WP_187342673.1, 516 aa)
- GuaA2, GMP synthase, PP-ATPase domain/subunit (COG0519; EC 6.3.5.2): H8S90_RS11530 (WP_187342673.1, 516 aa)
Not found in this genome: PurT (COG0027), PurS (COG1828), PurP (COG1759), PurO (COG3363)
